# Alanine, aspartate and glutamate metabolism - Pseudomonas solani Sm006
KEGG pathway psoa00250
Organism: Pseudomonas solani Sm006 (Prokaryotes > Bacteria > other Gammaproteobacteria > Pseudomonas)
Projected from a reference pathway through KEGG orthologs, so not all of it need apply to this organism.
Class: Metabolism > Amino acid metabolism

Reactions
  4-Aminobutanoate <=> Succinate semialdehyde. 4-Aminobutanoate + 2-Oxoglutarate <=> Succinate semialdehyde + L-Glutamate (R01648, EC 2.6.1.19). Catalysed by 5-aminovalerate/4-aminobutyrate aminotransferase: davT (PSm6_18590).
  Succinate semialdehyde => Succinate. Succinate semialdehyde + NAD+ + H2O <=> Succinate + NADH + H+ (R00713, EC 1.2.1.16). Catalysed by succinate-semialdehyde dehydrogenase / glutarate-semialdehyde dehydrogenase: davD_1 (PSm6_18600), davD_2 (PSm6_54080).
  Succinate semialdehyde => Succinate. Succinate semialdehyde + NADP+ + H2O <=> Succinate + NADPH + H+ (R00714, EC 1.2.1.16, 1.2.1.79). Catalysed by succinate-semialdehyde dehydrogenase / glutarate-semialdehyde dehydrogenase: davD_1, davD_2.
  L-Glutamate <=> Ammonia + 2-Oxoglutarate. L-Glutamate + NAD+ + H2O <=> 2-Oxoglutarate + Ammonia + NADH + H+ (R00243, EC 1.4.1.2). Catalysed by glutamate dehydrogenase: gdhB (PSm6_38310).
  L-Glutamate <=> Ammonia + 2-Oxoglutarate. L-Glutamate + NADP+ + H2O <=> 2-Oxoglutarate + Ammonia + NADPH + H+ (R00248, EC 1.4.1.13, 1.4.1.4). Catalysed by glutamate dehydrogenase (NADP+): gdhA (PSm6_30790); glutamate synthase (NADPH) large chain: PSm6_15690; glutamate synthase (NADPH) small chain: gltD (PSm6_15670).
  L-Glutamine + 2-Oxoglutarate => L-Glutamate. 2 L-Glutamate + NADP+ <=> L-Glutamine + 2-Oxoglutarate + NADPH + H+ (R00114, EC 1.4.1.13). Catalysed by glutamate synthase (NADPH) large chain: PSm6_15690; glutamate synthase (NADPH) small chain: gltD.
  L-Glutamate => L-Glutamine. ATP + L-Glutamate + Ammonia <=> ADP + Orthophosphate + L-Glutamine (R00253, EC 6.3.1.2). Catalysed by glutamine synthetase: glnA (PSm6_16470), PSm6_19600, PSm6_23100, spuB (PSm6_23120), PSm6_26150, PSm6_34680, PSm6_41810.
  L-Glutamine => Ammonia + L-Glutamate. L-Glutamine + H2O <=> L-Glutamate + Ammonia (R00256, EC 3.5.1.2, 6.3.5.5). Catalysed by glutaminase: glsA (PSm6_39890); carbamoyl-phosphate synthase large subunit: carB (PSm6_12750); carbamoyl-phosphate synthase small subunit: carA (PSm6_12760).
  L-Glutamine => Carbamoyl phosphate. 2 ATP + L-Glutamine + HCO3- + H2O <=> 2 ADP + Orthophosphate + L-Glutamate + Carbamoyl phosphate (R00575, EC 6.3.5.5). Catalysed by carbamoyl-phosphate synthase large subunit: carB; carbamoyl-phosphate synthase small subunit: carA.
  2-Oxoglutaramate => 2-Oxoglutarate. 2-Oxoglutaramate + H2O <=> 2-Oxoglutarate + Ammonia (R00269, EC 3.5.1.3). Catalysed by omega-amidase: PSm6_09170.
  L-Glutamine => D-Glucosamine 6-phosphate. L-Glutamine + D-Fructose 6-phosphate <=> L-Glutamate + D-Glucosamine 6-phosphate (R00768, EC 2.6.1.16). Catalysed by glutamine---fructose-6-phosphate transaminase (isomerizing): glmS (PSm6_19860).
  L-Glutamine => 5-Phosphoribosylamine. 5-Phosphoribosylamine + Diphosphate + L-Glutamate <=> L-Glutamine + 5-Phospho-alpha-D-ribose 1-diphosphate + H2O (R01072, EC 2.4.2.14). Catalysed by amidophosphoribosyltransferase: purF (PSm6_37890).
  (S)-1-Pyrroline-5-carboxylate <=> L-Glutamate. (S)-1-Pyrroline-5-carboxylate + NAD+ + 2 H2O <=> L-Glutamate + NADH + H+ (R00707, EC 1.2.1.88). Catalysed by RHH-type transcriptional regulator, proline utilization regulon repressor / proline dehydrogenase / delta 1-pyrroline-5-carboxylate dehydrogenase: PSm6_43540.
  (S)-1-Pyrroline-5-carboxylate <=> L-Glutamate. (S)-1-Pyrroline-5-carboxylate + NADP+ + 2 H2O <=> L-Glutamate + NADPH + H+ (R00708, EC 1.2.1.88). Catalysed by RHH-type transcriptional regulator, proline utilization regulon repressor / proline dehydrogenase / delta 1-pyrroline-5-carboxylate dehydrogenase: PSm6_43540.
  L-Alanine <=> Pyruvate. L-Alanine + 2-Oxoglutarate <=> Pyruvate + L-Glutamate (R00258, EC 2.6.1.2). Catalysed by alanine-synthesizing transaminase: PSm6_58490.
  Pyruvate => L-Alanine. L-Alanine + NAD+ + H2O <=> Pyruvate + Ammonia + NADH + H+ (R00396, EC 1.4.1.1). Catalysed by alanine dehydrogenase: ald (PSm6_50040).
  2-Oxosuccinamate => Oxaloacetate. 2-Oxosuccinamate + H2O <=> Oxaloacetate + Ammonia (R00348, EC 3.5.1.3). Catalysed by omega-amidase: PSm6_09170.
  L-Aspartate <=> Oxaloacetate. L-Aspartate + 2-Oxoglutarate <=> Oxaloacetate + L-Glutamate (R00355, EC 2.6.1.1). Catalysed by aspartate aminotransferase: phhC (PSm6_03790).
  L-Aspartate => Oxaloacetate. L-Aspartate + H2O + Oxygen <=> Oxaloacetate + Ammonia + Hydrogen peroxide (R00357, EC 1.4.3.16). Catalysed by L-aspartate oxidase: nadB (PSm6_05130).
  L-Asparagine => L-Aspartate. L-Asparagine + H2O <=> L-Aspartate + Ammonia (R00485, EC 3.5.1.1). Catalysed by L-asparaginase: ansA (PSm6_19350).
  L-Aspartate => Fumarate. L-Aspartate <=> Fumarate + Ammonia (R00490, EC 4.3.1.1). Catalysed by aspartate ammonia-lyase: aspA (PSm6_19250).
  L-Aspartate <=> L-Asparagine. ATP + L-Aspartate + L-Glutamine + H2O <=> AMP + Diphosphate + L-Asparagine + L-Glutamate (R00578, EC 6.3.5.4). Catalysed by asparagine synthase (glutamine-hydrolysing): asnB_1 (PSm6_04120), asnB_2 (PSm6_37420).
  L-Aspartate => N6-(1,2-Dicarboxyethyl)-AMP. GTP + IMP + L-Aspartate <=> GDP + Orthophosphate + N6-(1,2-Dicarboxyethyl)-AMP (R01135, EC 6.3.4.4). Catalysed by adenylosuccinate synthase: purA (PSm6_14530).
  N6-(1,2-Dicarboxyethyl)-AMP => Fumarate. N6-(1,2-Dicarboxyethyl)-AMP <=> Fumarate + AMP (R01083, EC 4.3.2.2). Catalysed by adenylosuccinate lyase: purB (PSm6_47460).
  L-Aspartate => N-Carbamoyl-L-aspartate. Carbamoyl phosphate + L-Aspartate <=> Orthophosphate + N-Carbamoyl-L-aspartate (R01397, EC 2.1.3.2). Catalysed by aspartate carbamoyltransferase catalytic subunit: pyrB (PSm6_24370).
  L-Aspartate => N-(L-Arginino)succinate. ATP + L-Citrulline + L-Aspartate <=> AMP + Diphosphate + N-(L-Arginino)succinate (R01954, EC 6.3.4.5). Catalysed by argininosuccinate synthase: argG (PSm6_35050).
  N-(L-Arginino)succinate => Fumarate. N-(L-Arginino)succinate <=> Fumarate + L-Arginine (R01086, EC 4.3.2.1). Catalysed by argininosuccinate lyase: argH (PSm6_22360).
